Type III secretion system in Psychroflexus torquis ATCC 700755

Genome GCF_000153485.2 (Bacteroidota); 2 of 37 orthologous groups present.

- MltE, Lytic murein transglycosylase or regulatory protein (may contain LysM/invasin domain), includes type III secretion system proteins IagB/IpgF/YsaH (COG0741): P700755_RS10730 (WP_015024691.1, 506 aa), P700755_RS17805 (WP_015026004.1, 311 aa)
- YopM, Type III secretion system effector YopM, contains leucine-rich repeats (COG4886): P700755_RS18650 (WP_015023720.1, 495 aa), P700755_RS18685 (WP_015023977.1, 377 aa)
Not found in this genome: FlgN (COG3418), LcrH (COG6021), LcrQ (COG6030), SctA (COG6009), SctB (COG6010), SctD (COG6011), SctE (COG5613), SctF (COG6012), SctG (COG3126), SctI (COG6013), SctJ (COG4669), SctK (COG6014), SctL (COG1317), SctN (COG1157), SctO (COG6015), SctP (COG6016), SctQ (COG1886), SctR (COG4790), SctS (COG4794), SctT (COG4791), SctU (COG4792), SctV (COG4789), SctW (COG6017), SycN (COG6023), TyeA (COG6024), YlqH (COG2257), YopE (COG6025), YopH (COG5599), YopP (COG6026), YopR (COG6028), YopT (COG6029), YscB (COG6020), YscE (COG6019), YscG (COG6018), YscX (COG6022)
